Tricarboxylic acid cycle in Methylomicrobium album BG8

Class: Carbohydrate metabolism. Proteins placed by automatic annotation (unreviewed entries).

Sub-pathway: isocitrate from oxaloacetate
Step 1 of 2: citrate synthase (unknown stereospecificity) (EC 2.3.3.16); citrate (Si)-synthase (EC 2.3.3.1). Genes: Metal_3981 (H8GJS8)
  oxaloacetate + acetyl-CoA + H2O = citrate + CoA + H(+) [RHEA:16845]
Step 2 of 2: aconitate hydratase (EC 4.2.1.3); 2-methylisocitrate dehydratase (EC 4.2.1.99). Genes: Metal_3903 (H8GJ33)
  citrate = D-threo-isocitrate [RHEA:10336]
  (2S,3R)-3-hydroxybutane-1,2,3-tricarboxylate = 2-methyl-cis-aconitate + H2O [RHEA:17941]

Sub-pathway: succinate from succinyl-CoA (ligase route)
Step 1 of 1: succinate--CoA ligase (ADP-forming) (EC 6.2.1.5); succinate--CoA ligase (GDP-forming) (EC 6.2.1.4). Genes: sucD (Metal_3664, H8GH36), sucC (Metal_3665, H8GH37), sucC (Metal_1987, H8GPX2), sucD (Metal_1988, H8GPX3)
  succinate + ATP + CoA = succinyl-CoA + ADP + phosphate [RHEA:17661]
  GTP + succinate + CoA = succinyl-CoA + GDP + phosphate [RHEA:22120]

Sub-pathway: fumarate from succinate (eukaryal route)
Step 1 of 1: succinate dehydrogenase (EC 1.3.5.1). Genes: Metal_2020 (H8GQF4)
  a quinone + succinate = fumarate + a quinol [RHEA:40523]

Sub-pathway: (S)-malate from fumarate
Step 1 of 1: fumarate hydratase (EC 4.2.1.2). Genes: fumC (Metal_1335, H8GJE3)
  (S)-malate = fumarate + H2O [RHEA:12460]

Not placed at a step:
Other members. Genes: Metal_2019 (H8GQF3)
